Lysine metabolism in Gardnerella vaginalis 00703Bmash
Subsystem of AGORA2 Gardnerella vaginalis 00703Bmash, a genome-scale metabolic model of Gardnerella vaginalis 00703Bmash, version 2.01. It holds 4 reactions.
Reactions are grouped by the subsystem they have in other AGORA2 strains.

1. dihydrodipicolinate synthase (DHDPS), EC 4.3.3.7
   L-Aspartate 4-semialdehyde + Pyruvate => 2,3-Dihydrodipicolinate + 2 H2O + H+  (cytoplasm)

2. dihydrodipicolinate reductase (NADPH) (DHDPRy), EC 1.3.1.26
   2,3-Dihydrodipicolinate + H+ + NADPH => NADP+ + 2,3,4,5-Tetrahydrodipicolinate  (cytoplasm)

3. 2,3,4,5-Tetrahydrodipicolinate conversion to L-2-Amino-6-oxopimelate (spontaneous) (L2A6OD2s)
   H2O + H+ + 2,3,4,5-Tetrahydrodipicolinate => L-2-Amino-6-oxopimelate  (cytoplasm)

4. L-2-Amino-6-oxopimelate conversion to 2,3,4,5-Tetrahydrodipicolinate (spontaneous) (L2A6ODs)
   L-2-Amino-6-oxopimelate => H2O + H+ + 2,3,4,5-Tetrahydrodipicolinate  (cytoplasm)